L-serine biosynthesis in Riemerella anatipestifer ATCC 11845 = DSM 15868

Class: Amino-acid biosynthesis. Proteins placed by automatic annotation (unreviewed entries).

Sub-pathway: L-serine from 3-phospho-D-glycerate
Step 2 of 3: phosphoserine transaminase (EC 2.6.1.52). Genes: serC (RA0C_0357, H8MCI4)
  O-phospho-L-serine + 2-oxoglutarate = 3-phosphooxypyruvate + L-glutamate [RHEA:14329]
  4-(phosphooxy)-L-threonine + 2-oxoglutarate = (R)-3-hydroxy-2-oxo-4-phosphooxybutanoate + L-glutamate [RHEA:16573]
